Type VI secretion system in Hwangdonia SCSIO 19198

Genome GCF_032814565.1 (Bacteroidota); 1 of 25 orthologous groups present.

- PAAR, Type VI secretion system tip component, contains N-terminal Pro-Ala-Ala-Arg (PAAR) domain (COG4104): RNZ46_RS12640 (WP_316982528.1, 96 aa)
Not found in this genome: TssA (COG3515), TssB (COG3516), TssC (COG3517), TssD (COG3157), TssE (COG3518), TssF (COG3519), TssG (COG3520), TssI (COG3501), TssJ (COG3521), TssK (COG3522), TssL (COG3455), TssM (COG3523), TssN (COG6047), TssO (COG6048), Fha1 (COG3456), TagF (COG3913), TagJ (COG4455), TagO (COG6040), Tai4 (COG6045), Tsi6 (COG6042), Tsi6 (COG6043), TsiV (COG6046), Tae4 (COG6044), VasL (COG6041)
